Hypericibacter-adhaerens (paromita98/RECONSTRUCTION-OF-GENOME-SCALE-METABOLIC-MODEL): cholesterol degradation to androstenedione II (cholesterol dehydrogenase)
Organism: Hypericibacter adhaerens
44 reactions and 6 genes.

- CoA + 3-Oxoadipyl-CoA → Acetyl-CoA + Succinyl-CoA in the cytosol. Succinyl-CoA:acetyl-CoA C-acyltransferase (EC 2.3.1.9, 2.3.1.16), encoded by NZ_CP042582_1_4502391_4503671 or NZ_CP042582_1_4973085_4971922. KEGG R00829; MetaNetX MNXR94967.
- Acetyl-CoA + Propionyl-CoA ⇌ CoA + 2-Methylacetoacetyl-CoA in the cytosol. acetyl-CoA:propanoyl-CoA 2-C-acetyltransferase (EC 2.3.1.9, 2.3.1.16), encoded by NZ_CP042582_1_4502391_4503671 or NZ_CP042582_1_4973085_4971922. KEGG R00927; MetaNetX MNXR95195.
- Acetyl-CoA + Butyryl-CoA ⇌ CoA + 3-Oxohexanoyl-CoA in the cytosol. butanoyl-CoA:acetyl-CoA C-butanoyltransferase (EC 2.3.1.9, 2.3.1.16), encoded by NZ_CP042582_1_4502391_4503671 or NZ_CP042582_1_4973085_4971922. KEGG R01177; MetaNetX MNXR95196.
- NAD + (S)-Hydroxyhexanoyl-CoA ⇌ H+ + NADH + 3-Oxohexanoyl-CoA in the cytosol. (S)-Hydroxyhexanoyl-CoA:NAD+ oxidoreductase (EC 1.1.1.35), encoded by NZ_CP042582_1_2038860_2039690 or NZ_CP042582_1_4930486_4931340. KEGG R04748; MetaNetX MNXR100543.
- Acetyl-CoA + Octanoyl-CoA ⇌ CoA + 3-Oxodecanoyl-CoA in the cytosol. Octanoyl-CoA:acetyl-CoA C-acyltransferase (EC 2.3.1.9, 2.3.1.16), encoded by NZ_CP042582_1_4502391_4503671 or NZ_CP042582_1_4973085_4971922. KEGG R03778; MetaNetX MNXR95198.
- NAD + (S)-Hydroxydecanoyl-CoA ⇌ H+ + NADH + 3-Oxodecanoyl-CoA in the cytosol. (S)-Hydroxydecanoyl-CoA:NAD+ oxidoreductase (EC 1.1.1.35), encoded by NZ_CP042582_1_2038860_2039690 or NZ_CP042582_1_4930486_4931340. KEGG R04743; MetaNetX MNXR100545.
- Acetyl-CoA + Myristoyl-CoA ⇌ CoA + 3-Oxopalmitoyl-CoA in the cytosol. myristoyl-CoA:acetylCoA C-myristoyltransferase (EC 2.3.1.9, 2.3.1.16), encoded by NZ_CP042582_1_4502391_4503671 or NZ_CP042582_1_4973085_4971922. KEGG R03991; MetaNetX MNXR95203.
- NAD + (S)-3-Hydroxyhexadecanoyl-CoA ⇌ H+ + NADH + 3-Oxopalmitoyl-CoA in the cytosol. (S)-3-Hydroxyhexadecanoyl-CoA:NAD+ oxidoreductase (EC 1.1.1.35), encoded by NZ_CP042582_1_2038860_2039690 or NZ_CP042582_1_4930486_4931340. KEGG R04737; MetaNetX MNXR100548.
- Acetyl-CoA + Decanoyl-CoA ⇌ CoA + 3-Oxododecanoyl-CoA in the cytosol. Decanoyl-CoA:acetyl-CoA C-acyltransferase (EC 2.3.1.9, 2.3.1.16), encoded by NZ_CP042582_1_4502391_4503671 or NZ_CP042582_1_4973085_4971922. KEGG R04742; MetaNetX MNXR95200.
- NAD + (S)-3-Hydroxydodecanoyl-CoA ⇌ H+ + NADH + 3-Oxododecanoyl-CoA in the cytosol. (S)-3-Hydroxydodecanoyl-CoA:NAD+ oxidoreductase (EC 1.1.1.35), encoded by NZ_CP042582_1_2038860_2039690 or NZ_CP042582_1_4930486_4931340. KEGG R04741; MetaNetX MNXR100546.
- Acetyl-CoA + Hexanoyl-CoA ⇌ CoA + 3-Oxooctanoyl-CoA in the cytosol. Hexanoyl-CoA:acetyl-CoA C-acyltransferase (EC 2.3.1.9, 2.3.1.16), encoded by NZ_CP042582_1_4502391_4503671 or NZ_CP042582_1_4973085_4971922. KEGG R04747; MetaNetX MNXR109092.
- NAD + (S)-Hydroxyoctanoyl-CoA ⇌ H+ + NADH + 3-Oxooctanoyl-CoA in the cytosol. (S)-Hydroxyoctanoyl-CoA:NAD+ oxidoreductase (EC 1.1.1.35), encoded by NZ_CP042582_1_2038860_2039690 or NZ_CP042582_1_4930486_4931340. KEGG R04745; MetaNetX MNXR100544.
- CoA + Benzoyl acetyl-CoA ⇌ H+ + Acetyl-CoA + Benzoyl-CoA in the cytosol. rxn03796 (EC 2.3.1.9, 2.3.1.16), encoded by NZ_CP042582_1_4502391_4503671 or NZ_CP042582_1_4973085_4971922. KEGG R05506; MetaNetX MNXR109642.
- Acetyl-CoA + Acyl-CoA ⇌ CoA + 3-Oxoacyl-CoA in the cytosol. Acyl-CoA:acetyl-CoA C-acyltransferase (EC 2.3.1.9, 2.3.1.16), encoded by NZ_CP042582_1_4502391_4503671 or NZ_CP042582_1_4973085_4971922. KEGG R00391; MetaNetX MNXR100928.
- NAD + (S)-3-Hydroxyacyl-CoA ⇌ H+ + NADH + 3-Oxoacyl-CoA in the cytosol. (3S)-3-Hydroxyacyl-CoA:NAD+ oxidoreductase (EC 1.1.1.35), encoded by NZ_CP042582_1_2038860_2039690 or NZ_CP042582_1_4930486_4931340. KEGG R01778; MetaNetX MNXR100551.
- Acetyl-CoA + Lauroyl-CoA ⇌ CoA + 3-Oxotetradecanoyl-CoA in the cytosol. Lauroyl-CoA:acetyl-CoA C-acyltransferase (EC 2.3.1.9, 2.3.1.16), encoded by NZ_CP042582_1_4502391_4503671 or NZ_CP042582_1_4973085_4971922. KEGG R03858; MetaNetX MNXR95201.
- H+ + NADH + 3-Oxotetradecanoyl-CoA → NAD + (S)-3-Hydroxytetradecanoyl-CoA in the cytosol. (S)-3-Hydroxytetradecanoyl-CoA:NAD+ oxidoreductase (EC 1.1.1.35), encoded by NZ_CP042582_1_2038860_2039690 or NZ_CP042582_1_4930486_4931340. KEGG R04739; MetaNetX MNXR100547.
- Acetyl-CoA + OPC6-CoA ⇌ CoA + 3-Oxo-OPC8-CoA in the cytosol. rxn07681 (EC 2.3.1.9, 2.3.1.16), encoded by NZ_CP042582_1_4502391_4503671 or NZ_CP042582_1_4973085_4971922. KEGG R07891; MetaNetX MNXR111474.
- NAD + 3-Hydroxy-OPC8-CoA ⇌ H+ + NADH + 3-Oxo-OPC8-CoA in the cytosol. rxn07680 (EC 1.1.1.35), encoded by NZ_CP042582_1_2038860_2039690 or NZ_CP042582_1_4930486_4931340. KEGG R07890; MetaNetX MNXR111473.
- Acetyl-CoA + OPC4-CoA ⇌ CoA + 3-Oxo-OPC6-CoA in the cytosol. rxn07685 (EC 2.3.1.9, 2.3.1.16), encoded by NZ_CP042582_1_4502391_4503671 or NZ_CP042582_1_4973085_4971922. KEGG R07895; MetaNetX MNXR111478.
- NAD + 3-Hydroxy-OPC6-CoA ⇌ H+ + NADH + 3-Oxo-OPC6-CoA in the cytosol. rxn07684 (EC 1.1.1.35), encoded by NZ_CP042582_1_2038860_2039690 or NZ_CP042582_1_4930486_4931340. KEGG R07894; MetaNetX MNXR111477.
- Acetyl-CoA + (+)-7-Isojasmonic acid CoA ⇌ CoA + 3-Oxo-OPC4-CoA in the cytosol. rxn07689 (EC 2.3.1.9, 2.3.1.16), encoded by NZ_CP042582_1_4502391_4503671 or NZ_CP042582_1_4973085_4971922. KEGG R07899; MetaNetX MNXR111482.
- NAD + 3-Hydroxy-OPC4-CoA ⇌ H+ + NADH + 3-Oxo-OPC4-CoA in the cytosol. rxn07688 (EC 1.1.1.35), encoded by NZ_CP042582_1_2038860_2039690 or NZ_CP042582_1_4930486_4931340. KEGG R07898; MetaNetX MNXR111481.
- Acetyl-CoA + (4Z,7Z,10Z,13Z,16Z,19Z)-Docosahexaenoyl-CoA ⇌ CoA + (6Z,9Z,12Z,15Z,18Z,21Z)-3-Oxotetracosahexa-6,9,12,15,18,21-enoyl-CoA in the cytosol. rxn07727 (EC 2.3.1.9, 2.3.1.16), encoded by NZ_CP042582_1_4502391_4503671 or NZ_CP042582_1_4973085_4971922. KEGG R07937; MetaNetX MNXR111520.
- Acetyl-CoA + (4Z,7Z,10Z,13Z,16Z)-Docosapentaenoyl-CoA ⇌ CoA + (6Z,9Z,12Z,15Z,18Z)-3-Oxotetracosapenta-6,9,12,15,18-enoyl-CoA in the cytosol. rxn07743 (EC 2.3.1.9, 2.3.1.16), encoded by NZ_CP042582_1_4502391_4503671 or NZ_CP042582_1_4973085_4971922. KEGG R07953; MetaNetX MNXR111536.
- CoA + 7-Methyl-3-oxo-6-octenoyl-CoA ⇌ Acetyl-CoA + 5-Methylhex-4-enoyl-CoA in the cytosol. 7-methyl-3-oxo-6-octenoyl-CoA:acetyl-CoA C-acyltransferase (EC 2.3.1.9, 2.3.1.16), encoded by NZ_CP042582_1_4502391_4503671 or NZ_CP042582_1_4973085_4971922. KEGG R08091; MetaNetX MNXR111670.
- CoA + 5-Methyl-3-oxo-4-hexenoyl-CoA ⇌ H+ + Acetyl-CoA + Dimethylacryloyl-CoA in the cytosol. 3-methylcrotonyl-CoA:acetyl-CoA C-acyltransferase (EC 2.3.1.9, 2.3.1.16), encoded by NZ_CP042582_1_4502391_4503671 or NZ_CP042582_1_4973085_4971922. KEGG R08095; MetaNetX MNXR111674.
- NAD + (S)-3-Hydroxybutyryl-CoA ⇌ H+ + NADH + Acetoacetyl-CoA in the cytosol. (S)-3-Hydroxybutanoyl-CoA:NAD+ oxidoreductase (EC 1.1.1.35), encoded by NZ_CP042582_1_2038860_2039690 or NZ_CP042582_1_4930486_4931340. KEGG R01975; MetaNetX MNXR100541.
- NAD + 3alpha,7alpha,24-Trihydroxy-5beta-cholestanoyl-CoA ⇌ H+ + NADH + 3alpha,7alpha-Dihydroxy-5beta-24-oxocholestanoyl-CoA in the cytosol. 3alpha,7alpha,24-trihydroxy-5beta-cholestanoyl-CoA:NAD+ oxidoreductase (EC 1.1.1.35), encoded by NZ_CP042582_1_2038860_2039690 or NZ_CP042582_1_4930486_4931340. KEGG R04810; MetaNetX MNXR109134.
- CoA + 3alpha,7alpha-Dihydroxy-5beta-24-oxocholestanoyl-CoA → Propionyl-CoA + Chenodeoxyglycocholoyl-CoA in the cytosol. acetyl-CoA C-acyltransferase, putative / 3-ketoacyl-CoA thiolase, putative (EC 2.3.1.9, 2.3.1.16), encoded by NZ_CP042582_1_4502391_4503671 or NZ_CP042582_1_4973085_4971922.
- Propionyl-CoA + Choloyl-CoA ⇌ CoA + 3alpha,7alpha,12alpha-Trihydroxy-5beta-24-oxocholestanoyl-CoA in the cytosol. 3alpha,7alpha,12alpha-trihydroxy-5beta-cholanoyl-CoA:propanoyl-CoA C-acyltransferase (EC 2.3.1.176, 2.3.1.154), encoded by NZ_CP042582_1_292790_294022. KEGG R03719; MetaNetX MNXR108369.
- NAD + 3alpha,7alpha,12alpha,24-Tetrahydroxy-5beta-cholestanoyl-CoA ⇌ H+ + NADH + 3alpha,7alpha,12alpha-Trihydroxy-5beta-24-oxocholestanoyl-CoA in the cytosol. 3alpha,7alpha,12alpha,24-tetrahydroxy-5beta-cholestanoyl-CoA:NAD+ oxidoreductase (EC 1.1.1.35), encoded by NZ_CP042582_1_2038860_2039690 or NZ_CP042582_1_4930486_4931340. KEGG R04812; MetaNetX MNXR109136.
- NAD + (24R,25R)-3alpha,7alpha,12alpha,24-Tetrahydroxy-5beta-cholestan-26- oyl-CoA ⇌ H+ + NADH + 3alpha,7alpha,12alpha-Trihydroxy-5beta-24-oxocholestanoyl-CoA in the cytosol. 3alpha,7alpha,12alpha,24-tetrahydroxy-5beta-cholestanoyl-CoA:NAD+ oxidoreductase (EC 1.1.1.35), encoded by NZ_CP042582_1_2038860_2039690 or NZ_CP042582_1_4930486_4931340.
- Propionyl-CoA + 4,8,12-Trimethyltridecanoyl-CoA ⇌ CoA + 3-Oxopristanoyl-CoA in the cytosol. 4,8,12-Trimethyltridecanoyl-CoA:propanoyl-CoA C2-4,8,12-trimethyltridecanoyltransferase (EC 2.3.1.176, 2.3.1.154), encoded by NZ_CP042582_1_292790_294022. KEGG R05330; MetaNetX MNXR109488.
- Propionyl-CoA + Chenodeoxycholoyl-CoA ⇌ CoA + 3alpha,7alpha-Dihydroxy-5beta-24-oxocholestanoyl-CoA in the cytosol. Propanoyl-CoA:acetyl-CoA C-acyltransferase (EC 2.3.1.176, 2.3.1.154), encoded by NZ_CP042582_1_292790_294022. KEGG R04811; MetaNetX MNXR109135.
- NAD + (Hydroxymethylphenyl)succinyl-CoA ⇌ H+ + NADH + Benzoylsuccinyl-CoA in the cytosol. (3S)-3-Hydroxyacyl-CoA:NAD+ oxidoreductase (EC 1.1.1.35), encoded by NZ_CP042582_1_2038860_2039690 or NZ_CP042582_1_4930486_4931340. KEGG R05575; MetaNetX MNXR109693.
- H+ + NADH + 3-Oxoadipyl-CoA → NAD + (3S)-3-Hydroxyadipyl-CoA in the cytosol. (S)-3-hydroxyacyl-CoA:NAD+ oxidoreductase (EC 1.1.1.35), encoded by NZ_CP042582_1_2038860_2039690 or NZ_CP042582_1_4930486_4931340. KEGG R06941; MetaNetX MNXR100555.
- (2S)-2-Methylacyl-CoA ⇌ (2R)-2-Methylacyl-CoA in the cytosol. (2S)-2-Methylacyl-CoA 2-epimerase (EC 5.1.99.4), no gene assigned. KEGG R04729; MetaNetX MNXR109085.
- NAD + 3-Hydroxy-5-methylhex-4-enoyl-CoA ⇌ H+ + NADH + 5-Methyl-3-oxo-4-hexenoyl-CoA in the cytosol. 3-hydroxy-5-methylhex-4-enoyl-CoA:NAD+ oxidoreductase (EC 1.1.1.35), encoded by NZ_CP042582_1_2038860_2039690 or NZ_CP042582_1_4930486_4931340. KEGG R08094; MetaNetX MNXR111673.
- NAD + (S)-3-Hydroxyoctadecanoyl-CoA → H+ + NADH + 3-Oxostearoyl-CoA in the cytosol. 3-hydroxyacyl-CoA dehydrogenase (3-oxooctadecanoyl-CoA) (EC 1.1.1.35), encoded by NZ_CP042582_1_2038860_2039690 or NZ_CP042582_1_4930486_4931340.
- CoA + 3-Oxostearoyl-CoA → H+ + Acetyl-CoA + Palmitoyl-CoA in the cytosol. 3-ketoacyl-CoA thiolase (EC 2.3.1.9, 2.3.1.16), encoded by NZ_CP042582_1_4502391_4503671 or NZ_CP042582_1_4973085_4971922.
- (25R)-3alpha,7alpha-Dihydroxy-5beta-cholestanoyl-CoA ⇌ (25S)-3alpha,7alpha-Dihydroxy-5beta-cholestanoyl-CoA in the cytosol. 3alpha,7alpha-dihydroxy-5beta-cholestanoyl-CoA 25-epimerase (EC 5.1.99.4), no gene assigned. KEGG R08739; MetaNetX MNXR112243.
- 3 H+ + (25R)-3alpha,7alpha,12alpha-Trihydroxy-5beta-cholestan-26-oyl-CoA ⇌ (25S)-3alpha,7alpha,12alpha-Trihydroxy-5beta-cholestan-26-oyl-CoA in the cytosol. 3alpha,7alpha,12alpha-trihydroxy-5beta-cholestan-26-oyl-CoA25-epimerase (EC 5.1.99.4), no gene assigned. KEGG R08734; MetaNetX MNXR112240.
- NAD + (2R)-3-hydroxy-2-methylpropanoate ⇌ H+ + NADH + (2S)-2-methyl-3-oxopropanoate in the cytosol. 3-Hydroxy-2-methylpropanoate:NAD+ oxidoreductase (EC 1.1.1.35), encoded by NZ_CP042582_1_2038860_2039690 or NZ_CP042582_1_3379405_3378527 or NZ_CP042582_1_4930486_4931340.

Genes: NZ_CP042582_1_4502391_4503671, NZ_CP042582_1_4973085_4971922, NZ_CP042582_1_2038860_2039690, NZ_CP042582_1_4930486_4931340, NZ_CP042582_1_292790_294022, NZ_CP042582_1_3379405_3378527